D-alanine biosynthesis in Alpinimonas psychrophila

Class: Amino-acid biosynthesis. Proteins placed by automatic annotation (unreviewed entries).

Sub-pathway: D-alanine from L-alanine
Step 1 of 1: alanine racemase (EC 5.1.1.1). Genes: FB555_002194 (A0A7W3JVT6)
  L-alanine = D-alanine [RHEA:20249]
